Glycosylphosphatidylinositol (GPI)-anchor biosynthesis in Phascolarctos cinereus
Subsystem of 38626 (GEMsforTrophicLevels), a genome-scale metabolic model of Phascolarctos cinereus. It holds 29 reactions and 27 genes.

- dolichyl-phosphate + H+ + O-D-mannosylprotein <=> [protein]-L-serine + dolichyl-phosphate-D-mannose in the cytosol. HMR_8378 (EC 2.4.1.109), encoded by POMT1 or POMT2.
- PI pool + UDP-N-acetylglucosamine => H+ + N-acetyl-D-glucosaminylphosphatidylinositol + UDP in the cytosol. HMR_8379 (EC 2.4.1.198), encoded by (PIGQ and PIGA and PIGH) or PIGP or PYURF or HERC3 or PIGY or LOC110200976.
- H2O + N-acetyl-D-glucosaminylphosphatidylinositol => 6-(alpha-D-glucosaminyl)-1-phosphatidyl-1D-myo-inositol + acetate in the cytosol. HMR_8380 (EC 3.5.1.89), encoded by ENSPCIG00000005379.
- 6-(alpha-D-glucosaminyl)-1-phosphatidyl-1D-myo-inositol + palmitoyl-CoA => CoA + glucosaminyl-acylphosphatidylinositol in the cytosol. HMR_8381 (EC 2.3.-.-), encoded by PIGW.
- PI pool + UDP-N-acetylglucosamine => H+ + N-acetyl-D-glucosaminylphosphatidylinositol + UDP in the endoplasmic reticulum. HMR_7185 (EC 2.4.1.198), encoded by (PIGQ and PIGA and PIGH) or PIGP or PYURF or HERC3 or PIGY or LOC110200976.
- H2O + N-acetyl-D-glucosaminylphosphatidylinositol => 6-(alpha-D-glucosaminyl)-1-phosphatidyl-1D-myo-inositol + acetate in the endoplasmic reticulum. HMR_7186 (EC 3.5.1.89), encoded by ENSPCIG00000005379.
- 6-(alpha-D-glucosaminyl)-1-phosphatidyl-1D-myo-inositol + H2O => 6-(alpha-D-glucosaminyl)-1D-myo-inositol + 2 H+ + phosphatidate-LD-PI pool in the endoplasmic reticulum. HMR_7188 (EC 3.1.4.50), encoded by GPLD1.
- 6-(alpha-D-glucosaminyl)-1-phosphatidyl-1D-myo-inositol + palmitoyl-CoA => CoA + glucosaminyl-acylphosphatidylinositol in the endoplasmic reticulum. HMR_7187 (EC 2.3.-.-), encoded by PIGW.
- dolichyl-phosphate-D-mannose + glucosaminyl-acylphosphatidylinositol => dolichyl-phosphate + H+ + mgacpail heparan sulfate in the endoplasmic reticulum. HMR_8383 (EC 2.4.1.-), encoded by PIGX and PIGM.
- dolichyl-phosphate-D-mannose + mgacpail heparan sulfate => dolichyl-phosphate + H+ + m2gacpail heparan sulfate in the endoplasmic reticulum. HMR_8384 (EC 2.4.1.-), encoded by PIGV.
- dolichyl-phosphate-D-mannose + m2gacpail heparan sulfate => dolichyl-phosphate + H+ + m3gacpail heparan sulfate in the endoplasmic reticulum. HMR_8385 (EC 2.4.1.-), encoded by PIGB.
- m3gacpail heparan sulfate + PE-LD pool => 1,2-diacylglycerol-LD-PE pool + em3gacpail heparan sulfate in the endoplasmic reticulum. HMR_8393, encoded by PIGG or PIGF or PIGO.
- em3gacpail heparan sulfate + PE-LD pool => 1,2-diacylglycerol-LD-PE pool + emem2gacpail heparan sulfate in the endoplasmic reticulum. HMR 8395, encoded by PIGG or PIGF.
- emem2gacpail heparan sulfate + PE-LD pool => 1,2-diacylglycerol-LD-PE pool + gpi heparan sulfate in the endoplasmic reticulum. HMR 8399 (EC 2.7.-.-), encoded by PIGN.
- glycophosphatidylinositol-(GPI)-anchored-protein-precursor + gpi heparan sulfate => gpi_prot heparan sulfate + gpi_sig in the endoplasmic reticulum. HMR_8404, encoded by PIGK and PIGT and GPAA1 and PIGS and PIGU.
- gpi_prot heparan sulfate + H2O => dgpi_prot heparan sulfate + H+ + palmitate in the endoplasmic reticulum. HMR_8405 (EC 3.1.-.-), encoded by PGAP1.
- em3gacpail heparan sulfate + PE-LD pool => 1,2-diacylglycerol-LD-PE pool + em2emgacpail heparan sulfate in the endoplasmic reticulum. HMR 8397 (EC 2.7.-.-), encoded by PIGN.
- em2emgacpail heparan sulfate + PE-LD pool => 1,2-diacylglycerol-LD-PE pool + gpi heparan sulfate in the endoplasmic reticulum. HMR_8398, encoded by PIGG or PIGF.
- em2emgacpail heparan sulfate + glycophosphatidylinositol-(GPI)-anchored-protein-precursor => em2emgacpail_prot heparan sulfate + gpi_sig in the endoplasmic reticulum. HMR_8402, encoded by PIGK and PIGT and GPAA1 and PIGS and PIGU.
- em2emgacpail_prot heparan sulfate + H2O => dem2emgacpail_prot heparan sulfate + H+ + palmitate in the endoplasmic reticulum. HMR_8403 (EC 3.1.-.-), encoded by PGAP1.
- m3gacpail heparan sulfate + PE-LD pool => 1,2-diacylglycerol-LD-PE pool + m2emgacpail heparan sulfate in the endoplasmic reticulum. HMR_8394 (EC 2.7.-.-), encoded by PIGN.
- m2emgacpail heparan sulfate + PE-LD pool => 1,2-diacylglycerol-LD-PE pool + em2emgacpail heparan sulfate in the endoplasmic reticulum. HMR_8396, encoded by PIGG or PIGF or PIGO.
- glycophosphatidylinositol-(GPI)-anchored-protein-precursor + m3gacpail heparan sulfate => gpi_sig + m3gacpail_prot heparan sulfate in the endoplasmic reticulum. HMR_8406, encoded by PIGK and PIGT and GPAA1 and PIGS and PIGU.
- m2gacpail heparan sulfate + PE-LD pool => 1,2-diacylglycerol-LD-PE pool + memgacpail heparan sulfate in the endoplasmic reticulum. HMR_8392 (EC 2.7.-.-), encoded by PIGN.
- dolichyl-phosphate-D-mannose + memgacpail heparan sulfate => dolichyl-phosphate + H+ + m2emgacpail heparan sulfate in the endoplasmic reticulum. HMR_8388 (EC 2.4.1.-), encoded by PIGB.
- mgacpail heparan sulfate + PE-LD pool => 1,2-diacylglycerol-LD-PE pool + emgacpail heparan sulfate in the endoplasmic reticulum. HMR_8391 (EC 2.7.-.-), encoded by PIGN.
- dolichyl-phosphate-D-mannose + emgacpail heparan sulfate => dolichyl-phosphate + H+ + memgacpail heparan sulfate in the endoplasmic reticulum. HMR_8387 (EC 2.4.1.-), encoded by PIGV.
- m3emgacpail heparan sulfate + PE-LD pool => 1,2-diacylglycerol-LD-PE pool + mem2emgacpail heparan sulfate in the endoplasmic reticulum. HMR_8401, encoded by PIGG or PIGF or PIGO.
- glycophosphatidylinositol-(GPI)-anchored-protein-precursor + mem2emgacpail heparan sulfate => gpi_sig + mem2emgacpail_prot heparan sulfate in the endoplasmic reticulum. HMR_8407, encoded by PIGK and PIGT and GPAA1 and PIGS and PIGU.